Oxidative Phosphorylation in Acidipropionibacterium thoenii DSM 20276
Subsystem of EMBL GEMs Acidipropionibacterium thoenii DSM 20276, a genome-scale metabolic model of Acidipropionibacterium thoenii DSM 20276. It holds 19 reactions and 31 genes.
The model file names no subsystems; reactions are grouped by the subsystem or pathway that their identifiers have in BiGG, VMH, KEGG or MetaCyc, so a group may be only a fragment of its pathway.

1. Cytochrome oxidase bd (ubiquinol-8: 2 protons)
   2 H+ [cytosol] + 0.5 O2 [cytosol] + Ubiquinol-8 [cytosol] -> H2O [cytosol] + Ubiquinone-8 [cytosol] + 2 H+ [extracellular space]
   Genes: WP_027586975.1 and WP_027586977.1 and WP_027586978.1 and WP_027587858.1

2. Glycerol-3-phosphate dehydrogenase (ubiquinone-8)
   Glycerol 3-phosphate + Ubiquinone-8 -> Dihydroxyacetone phosphate + Ubiquinol-8  (cytosol)
   Genes: WP_027587400.1 and WP_027587401.1

3. Glycerol-3-phosphate dehydrogenase (menaquinone-8)
   Glycerol 3-phosphate + Menaquinone 8 -> Dihydroxyacetone phosphate + Menaquinol 8  (cytosol)
   Genes: WP_027587400.1 and WP_027587401.1

4. Glucose dehydrogenase (ubiquinone-8 as acceptor) (periplasm)
   Ubiquinone-8 [cytosol] + D-Glucose [periplasm] + H2O [periplasm] -> Ubiquinol-8 [cytosol] + D-Gluconate [periplasm] + H+ [periplasm]
   Genes: WP_036925716.1

5. L-Lactate dehydrogenase (ubiquinone), EC 1.1.2.3
   L-Lactate + Ubiquinone-8 -> Pyruvate + Ubiquinol-8  (cytosol)
   Genes: WP_027586972.1 and WP_027586973.1 and WP_027586974.1

6. Pyruvate oxidase
   H2O + Pyruvate + Ubiquinone-8 -> Acetate + CO2 + Ubiquinol-8  (cytosol)
   Genes: WP_036924814.1

7. L-Lactate dehydrogenase (menaquinone), EC 1.1.2.3
   L-Lactate + Menaquinone 8 -> Menaquinol 8 + Pyruvate  (cytosol)
   Genes: WP_027586972.1 and WP_027586973.1 and WP_027586974.1

8. NADH dehydrogenase (ubiquinone-8 )
   H+ + NADH + Ubiquinone-8 -> NAD+ + Ubiquinol-8  (cytosol)
   Genes: WP_027586956.1

9. NADPH Quinone Reductase (Ubiquinone-8)
   H+ + NADPH + Ubiquinone-8 -> NADP+ + Ubiquinol-8  (cytosol)
   Genes: WP_027586962.1 or WP_027587538.1

10. NADPH Quinone Reductase (Menaquinone-8)
   H+ + Menaquinone 8 + NADPH -> Menaquinol 8 + NADP+  (cytosol)
   Genes: WP_027586969.1 and WP_084648469.1

11. NAD transhydrogenase, EC 1.6.1.3
   NAD+ + NADPH -> NADH + NADP+  (cytosol)
   Genes: WP_027587445.1 or (WP_027588117.1 and WP_027588118.1)

12. QRr
   H+ + NADPH + Ubiquinone -> NADP+ + Ubiquinol  (cytosol)
   Genes: WP_027587027.1

13. NAD(P) transhydrogenase, EC 1.6.1.1
   NADH [cytosol] + NADP+ [cytosol] + 2 H+ [extracellular space] -> 2 H+ [cytosol] + NAD+ [cytosol] + NADPH [cytosol]
   Genes: WP_027588117.1 and WP_027588118.1

14. NAD(P) transhydrogenase (periplasm), EC 1.6.1.1
   NADH [cytosol] + NADP+ [cytosol] + 2 H+ [periplasm] -> 2 H+ [cytosol] + NAD+ [cytosol] + NADPH [cytosol]
   Genes: WP_027588117.1 and WP_027588118.1

15. Thioredoxin reductase (NADPH), EC 1.8.1.9
   H+ + NADPH + Oxidized thioredoxin -> NADP+ + Reduced thioredoxin  (cytosol)
   Genes: WP_027586626.1 or WP_027587754.1 or WP_084648307.1 or (WP_027586626.1 and WP_027587754.1) or (WP_027586963.1 and WP_027587754.1)

16. CYO1a
   2 H+ [cytosol] + 2 Ferricytochrome c [cytosol] + Ubiquinol [cytosol] -> 2 H+ [extracellular space] + 2 Ferrocytochrome c C42H53FeN8O6S2 [cytosol] + Ubiquinone [cytosol]
   Genes: WP_027588174.1 and WP_027588175.1 and WP_027588176.1

17. CYO1b
   0.5 O2 + 2 Ferrocytochrome c C42H53FeN8O6S2 -> H2O + 2 Ferricytochrome c  (cytosol)
   Genes: WP_027588168.1 and WP_027588177.1 and WP_084648551.1 and WP_084648567.1

18. Dimethyl sulfoxide reductase (Demethylmenaquinol 8)
   2-Demethylmenaquinol 8 [cytosol] + Dimethyl sulfoxide [extracellular space] -> 2-Demethylmenaquinone 8 [cytosol] + Dimethyl sulfide [extracellular space] + H2O [extracellular space]

19. Glycerol-3-phosphate dehydrogenase (demethylmenaquinone-8), EC 1.1.99.5
   2-Demethylmenaquinone 8 + Glycerol 3-phosphate -> 2-Demethylmenaquinol 8 + Dihydroxyacetone phosphate  (cytosol)
   Genes: WP_027587400.1 and WP_027587401.1

Genes: WP_027588174.1, WP_027588175.1, WP_027588176.1, WP_027588168.1, WP_027588177.1, WP_084648551.1, WP_084648567.1, WP_027586975.1, WP_027586977.1, WP_027586978.1, WP_027587858.1, WP_027587400.1, WP_027587401.1, WP_036925716.1, WP_027586972.1, WP_027586973.1, WP_027586974.1, WP_027586956.1, WP_027586962.1, WP_027587538.1, WP_027586969.1, WP_084648469.1, WP_027587445.1, WP_027588117.1, WP_027588118.1, WP_036924814.1, WP_027587027.1, WP_027586626.1, WP_027587754.1, WP_084648307.1, WP_027586963.1